Glycolysis in Filibacter tadaridae

Class: Carbohydrate degradation. Proteins placed by automatic annotation (unreviewed entries).

Sub-pathway: D-glyceraldehyde 3-phosphate and glycerone phosphate from D-glucose
Step 2 of 4: glucose-6-phosphate isomerase (EC 5.3.1.9). Genes: pgi (FILTAD_01304, A0A3P5X608)
  alpha-D-glucose 6-phosphate = beta-D-fructose 6-phosphate [RHEA:11816]
Step 3 of 4: 6-phosphofructokinase (EC 2.7.1.11). Genes: pfkA (FILTAD_01489, A0A3P5WYC9)
  beta-D-fructose 6-phosphate + ATP = beta-D-fructose 1,6-bisphosphate + ADP + H(+) [RHEA:16109]

Sub-pathway: D-glyceraldehyde 3-phosphate from glycerone phosphate
Step 1 of 1: triose-phosphate isomerase (EC 5.3.1.1). Genes: tpiA (FILTAD_01395, A0A3P5XBY7)
  D-glyceraldehyde 3-phosphate = dihydroxyacetone phosphate [RHEA:18585]

Sub-pathway: pyruvate from D-glyceraldehyde 3-phosphate
Step 2 of 5: phosphoglycerate kinase (EC 2.7.2.3). Genes: pgk (FILTAD_01394, A0A3P5WWF8)
  (2R)-3-phosphoglycerate + ATP = (2R)-3-phospho-glyceroyl phosphate + ADP [RHEA:14801]
Step 3 of 5: phosphoglycerate mutase (2,3-diphosphoglycerate-dependent) (EC 5.4.2.11); phosphoglycerate mutase (2,3-diphosphoglycerate-independent) (EC 5.4.2.12). Genes: gpmI (FILTAD_01396, A0A3P5X3Z4)
  (2R)-2-phosphoglycerate = (2R)-3-phosphoglycerate [RHEA:15901]
Step 4 of 5: phosphopyruvate hydratase (EC 4.2.1.11). Genes: eno (FILTAD_01397, A0A3P5X4K7)
  (2R)-2-phosphoglycerate = phosphoenolpyruvate + H2O [RHEA:10164]
Step 5 of 5: pyruvate kinase (EC 2.7.1.40). Genes: pyk (FILTAD_01488, A0A3P5WXV5)
  pyruvate + ATP = phosphoenolpyruvate + ADP + H(+) [RHEA:18157]

Not placed at a step:
Other members. Genes: fcl (FILTAD_03000, A0A3P5XPP8)
